D-Alanine metabolism in Desulfatibacillum alkenivorans (strain AK-01)
Subsystem of Path2Models BMID000000140925, a genome-scale metabolic model of Desulfatibacillum alkenivorans (strain AK-01). It holds 2 reactions and 4 genes.
The model assigns no subsystems; reactions are grouped by the KEGG pathway of their KEGG reaction, so a group may be only a fragment of its pathway. Arrows are two-way because the pipeline did not curate directions.

1. D-alanine:D-alanine ligase (ADP-forming) (MNXR614_i), EC 6.3.2.4
   H(+) + D-alanyl-D-alanine + ADP + phosphate <-> 2 D-alanine zwitterion + ATP  (intracellular)
   Genes: Dalk_3244 or MetaCyc_GHP2_3279_MONOMER
   KEGG R01150

2. alanine racemase (MNXR626_i), EC 5.1.1.1
   D-alanine zwitterion <-> L-alanine zwitterion  (intracellular)
   Genes: Dalk_2210 or MetaCyc_GHP2_2235_MONOMER
   KEGG R00401